ONIVA04G18550 targets
Oryza nivara, PlantRegMap

Method: promoter scan with the factor's binding motif, no further support

Genes with the motif in their promoter (682):
ONIVA02G26930, ONIVA02G41280, ONIVA10G21620, ONIVA11G07330, ONIVA05G24350, ONIVA09G03070, ONIVA08G25810, ONIVA08G07540, ONIVA04G04730, ONIVA09G00740, ONIVA08G25390, ONIVA06G03940, ONIVA05G20440, ONIVA01G04560, ONIVA01G06550, EPlONIG00000000530, ONIVA08G25640, ONIVA05G17980, ONIVA03G07450, ONIVA05G27090, ONIVA05G05220, ONIVA07G00040, ONIVA03G36390, ONIVA01G19940, ONIVA10G03580,
ONIVA09G11560, ONIVA06G28430, ONIVA04G08390, ONIVA07G05640, ONIVA04G03000, ONIVA08G08420, ONIVA03G38240, ONIVA12G06010, ONIVA02G01080, ONIVA06G09500, ONIVA11G17050, ONIVA02G28180, ONIVA02G01460, ONIVA05G29660, ONIVA06G05400, ONIVA08G03980, ONIVA02G01710, ONIVA06G23690, ONIVA07G00500, ONIVA10G13080, ONIVA09G04860, ONIVA01G32470, ONIVA03G00650, ONIVA11G04100, ONIVA02G21830,
ONIVA01G13130, ONIVA01G49890, ONIVA07G05990, ONIVA12G09050, ONIVA03G08150, ONIVA06G22370, ONIVA06G03790, ONIVA01G17780, ONIVA02G15990, ONIVA03G05730, ONIVA05G20170, ONIVA03G15300, ONIVA10G09310, ONIVA07G05940, ONIVA10G13400, ONIVA08G00330, ONIVA10G16160, ONIVA08G26170, ONIVA09G04390, ONIVA12G03940, ONIVA09G09200, ONIVA12G07580, ONIVA05G18150, ONIVA07G09000, ONIVA01G42480,
ONIVA03G02250, ONIVA08G18630, ONIVA04G08010, ONIVA05G21480, ONIVA07G17990, ONIVA03G03840, ONIVA03G05640, ONIVA05G30310, EPlONIG00000001884, ONIVA06G04370, ONIVA02G20570, ONIVA05G07000, ONIVA09G08820, ONIVA02G22160, ONIVA08G05960, ONIVA03G00550, ONIVA11G12910, ONIVA11G11140, ONIVA09G09000, ONIVA08G17120, ONIVA01G27030, ONIVA06G02990, ONIVA07G00740, ONIVA04G21200, ONIVA01G48860,
ONIVA02G12990, ONIVA11G19580, ONIVA04G03350, ONIVA11G01780, ONIVA04G06820, ONIVA04G04860, ONIVA12G14380, ONIVA04G00720, ONIVA07G06220, ONIVA03G03990, ONIVA07G02610, ONIVA06G29740, ONIVA10G04770, ONIVA02G08580, ONIVA02G38250, ONIVA05G18370, ONIVA06G16110, ONIVA04G00020, ONIVA05G27440, ONIVA09G02330, ONIVA11G02200, ONIVA02G02340, ONIVA09G07900, ONIVA08G13670, ONIVA04G21260,
ONIVA03G11020, ONIVA03G14220, ONIVA10G07610, ONIVA12G12270, ONIVA11G03040, ONIVA12G08180, ONIVA06G12870, ONIVA12G17460, ONIVA07G19710, ONIVA02G39870, ONIVA01G32930, ONIVA12G02790, ONIVA04G28220, ONIVA07G10200, ONIVA04G12920, ONIVA03G27270, ONIVA02G40980, ONIVA11G02060, ONIVA01G45920, ONIVA10G04690, ONIVA04G25980, ONIVA03G15660, ONIVA06G06900, ONIVA12G00500, ONIVA02G11040,
ONIVA10G18610, ONIVA10G03620, ONIVA06G27230, ONIVA10G07620, ONIVA07G24530, ONIVA02G38540, ONIVA03G09110, ONIVA01G46850, ONIVA05G26350, ONIVA04G05530, ONIVA05G22140, ONIVA02G00070, ONIVA06G31100, ONIVA05G21790, ONIVA06G29110, ONIVA10G01690, ONIVA07G10580, ONIVA03G00500, ONIVA01G30690, ONIVA08G02320, ONIVA06G25870, ONIVA03G19030, ONIVA05G18240, ONIVA06G02660, ONIVA05G04840,
ONIVA08G26180, ONIVA02G27050, ONIVA04G00340, ONIVA05G25520, ONIVA01G03190, ONIVA05G23560, ONIVA10G12400, ONIVA01G23010, ONIVA06G27940, ONIVA03G28190, ONIVA03G35500, ONIVA02G13230, ONIVA02G10230, ONIVA02G08130, ONIVA01G06020, ONIVA01G20460, ONIVA05G26200, ONIVA03G35470, ONIVA03G09140, ONIVA06G01820, ONIVA05G13530, ONIVA03G30610, ONIVA02G15390, EPlONIG00000000009, ONIVA12G01250,
EPlONIG00000001203, ONIVA06G26320, ONIVA02G36000, ONIVA06G08500, ONIVA09G11130, ONIVA01G29370, ONIVA06G06950, ONIVA10G22010, ONIVA09G20590, ONIVA12G16470, ONIVA06G00420, ONIVA12G00630, ONIVA05G21570, ONIVA02G04690, ONIVA12G02180, ONIVA05G15200, ONIVA03G16820, ONIVA09G01400, ONIVA01G03970, ONIVA03G00110, ONIVA10G00690, ONIVA09G00240, ONIVA03G37950, ONIVA09G08500, ONIVA12G15960,
ONIVA06G10320, ONIVA05G14700, ONIVA06G23660, ONIVA12G11060, ONIVA01G33300, ONIVA05G01880, ONIVA10G02270, ONIVA09G03780, ONIVA01G48350, ONIVA06G20410, ONIVA05G04850, ONIVA01G32680, ONIVA05G08800, ONIVA04G18090, ONIVA10G11740, ONIVA09G03680, ONIVA01G39440, ONIVA09G17650, ONIVA03G26950, ONIVA07G23960, ONIVA04G12220, ONIVA03G10570, ONIVA02G17320, ONIVA11G01970, ONIVA01G09080,
ONIVA03G41780, ONIVA01G42940, ONIVA04G17970, ONIVA12G05110, ONIVA03G05850, EPlONIG00000001267, ONIVA03G26990, ONIVA07G22250, ONIVA05G20480, ONIVA04G24080, ONIVA01G43340, ONIVA03G19170, ONIVA12G03810, ONIVA01G04810, ONIVA05G20810, ONIVA11G06730, ONIVA02G36690, ONIVA01G50820, ONIVA12G09670, ONIVA02G27770, ONIVA03G13420, ONIVA08G22950, ONIVA10G00500, ONIVA04G19050, ONIVA11G07190,
ONIVA03G37110, ONIVA07G16370, ONIVA01G15100, ONIVA06G07950, ONIVA07G20690, ONIVA03G30020, ONIVA08G05150, ONIVA01G38400, ONIVA12G10880, ONIVA08G06670, ONIVA10G01330, ONIVA11G01090, ONIVA06G25420, ONIVA01G19870, ONIVA02G32780, EPlONIG00000001455, ONIVA02G32190, ONIVA03G10150, ONIVA07G27190, ONIVA05G06380, ONIVA06G11920, ONIVA04G01980, ONIVA11G16760, ONIVA11G03510, ONIVA04G06320,
ONIVA01G47130, ONIVA01G31760, ONIVA06G27780, ONIVA05G29250, ONIVA08G24710, ONIVA01G10920, ONIVA08G16090, ONIVA06G14100, ONIVA04G03670, ONIVA08G16250, ONIVA01G35200, ONIVA09G18840, ONIVA07G17810, ONIVA03G22760, ONIVA04G28880, ONIVA06G02530, ONIVA02G19570, ONIVA07G15870, ONIVA09G11220, ONIVA05G01310, ONIVA12G03760, ONIVA04G02380, ONIVA05G07880, ONIVA03G17890, ONIVA03G05140,
ONIVA10G14410, ONIVA02G41000, ONIVA04G24040, ONIVA01G24100, ONIVA02G13410, ONIVA07G14770, ONIVA04G29440, ONIVA08G19280, ONIVA09G04640, ONIVA08G01700, ONIVA07G23800, ONIVA01G50110, ONIVA05G29990, ONIVA04G10700, ONIVA08G06050, ONIVA07G02870, ONIVA09G03200, ONIVA01G38300, ONIVA06G18990, ONIVA07G08650, ONIVA05G12930, ONIVA05G05130, ONIVA08G06430, ONIVA02G22710, ONIVA11G12630,
EPlONIG00000001933, ONIVA03G13920, ONIVA11G21000, ONIVA01G09900, ONIVA05G02580, ONIVA11G09020, ONIVA07G08500, ONIVA03G34550, ONIVA08G11580, ONIVA11G14380, ONIVA01G51970, ONIVA04G25860, ONIVA05G01470, ONIVA10G04830, ONIVA01G21960, ONIVA03G22330, ONIVA12G18580, ONIVA07G10280, ONIVA01G16130, EPlONIG00000000890, ONIVA03G27180, ONIVA09G16880, ONIVA01G04540, ONIVA11G16920, ONIVA10G20630,
ONIVA01G04920, ONIVA09G06570, ONIVA09G03430, ONIVA07G12750, ONIVA04G02920, ONIVA07G02940, ONIVA08G00920, ONIVA10G02570, ONIVA06G21480, ONIVA03G11890, ONIVA04G10390, ONIVA11G16570, ONIVA11G00900, ONIVA06G09280, EPlONIG00000001923, ONIVA08G05900, ONIVA08G17820, ONIVA11G04190, ONIVA03G31500, ONIVA03G23300, ONIVA10G05540, ONIVA08G12390, ONIVA03G16080, ONIVA07G18990, ONIVA01G30530,
ONIVA12G10410, ONIVA03G42860, ONIVA06G22290, ONIVA04G15880, ONIVA08G21360, ONIVA06G30740, ONIVA03G07260, EPlONIG00000001810, ONIVA12G04710, ONIVA01G21950, ONIVA06G17840, ONIVA08G13600, ONIVA04G02090, ONIVA10G20500, ONIVA02G38330, ONIVA09G20250, ONIVA04G27260, ONIVA11G10560, ONIVA09G13810, ONIVA04G18610, EPlONIG00000001313, ONIVA07G25960, ONIVA03G04270, ONIVA07G05360, ONIVA01G09890,
ONIVA10G09320, ONIVA07G08360, ONIVA01G45900, ONIVA04G03100, ONIVA05G04390, ONIVA09G12530, ONIVA01G41060, ONIVA01G03890, ONIVA02G03900, ONIVA08G22590, ONIVA01G17870, ONIVA06G31080, ONIVA03G14640, ONIVA09G03970, ONIVA06G29000, ONIVA05G16630, ONIVA03G28280, ONIVA02G35560, ONIVA03G00100, ONIVA04G11930, ONIVA02G10990, ONIVA02G37170, ONIVA01G17120, ONIVA10G03470, ONIVA09G20970,
ONIVA10G18060, ONIVA04G07120, EPlONIG00000001953, ONIVA10G08780, ONIVA04G18260, ONIVA02G06960, ONIVA03G25300, ONIVA09G06760, ONIVA01G22030, ONIVA01G24240, ONIVA11G08720, ONIVA08G25210, ONIVA02G06950, ONIVA11G08250, ONIVA01G00210, ONIVA09G06300, ONIVA01G06880, ONIVA03G29150, ONIVA10G09180, ONIVA06G24970, ONIVA08G24120, ONIVA04G03210, ONIVA08G24950, ONIVA08G14840, ONIVA02G16380,
ONIVA11G13280, ONIVA12G13750, ONIVA04G00800, ONIVA07G16170, EPlONIG00000000464, ONIVA05G16600, ONIVA06G06380, ONIVA08G23420, EPlONIG00000000287, ONIVA03G33000, ONIVA09G06770, ONIVA06G04770, ONIVA03G35840, ONIVA07G21480, ONIVA10G00060, ONIVA02G05780, ONIVA12G11100, ONIVA01G00820, ONIVA09G10580, ONIVA03G00250, ONIVA09G04190, ONIVA08G22890, ONIVA06G02500, ONIVA04G23510, ONIVA04G19810,
ONIVA05G27820, ONIVA02G32410, ONIVA07G26900, ONIVA01G26880, ONIVA06G03850, ONIVA01G42310, ONIVA06G28980, ONIVA07G07770, ONIVA06G19010, EPlONIG00000001797, ONIVA04G25520, ONIVA10G13700, ONIVA01G44250, ONIVA12G01670, ONIVA03G03890, ONIVA09G05990, ONIVA04G11970, ONIVA11G02010, ONIVA01G01600, ONIVA02G19020, ONIVA08G06090, ONIVA01G18240, ONIVA02G29060, ONIVA03G41690, ONIVA08G13940,
ONIVA06G14330, ONIVA01G13940, ONIVA12G17900, ONIVA10G18650, ONIVA01G08320, ONIVA09G09250, ONIVA05G21710, EPlONIG00000001880, ONIVA04G28300, ONIVA04G29990, ONIVA04G08080, ONIVA01G12470, ONIVA08G15970, ONIVA05G07940, ONIVA01G19920, ONIVA05G20310, ONIVA09G02060, ONIVA05G02040, ONIVA07G01460, ONIVA12G09510, ONIVA08G00480, ONIVA07G10790, ONIVA06G16460, ONIVA07G15540, ONIVA10G15850,
ONIVA08G15290, ONIVA02G39600, ONIVA04G00730, ONIVA08G19030, ONIVA11G04280, ONIVA06G21920, ONIVA08G19340, ONIVA04G15280, ONIVA03G36830, ONIVA06G08990, ONIVA03G34580, ONIVA03G14210, ONIVA10G06010, ONIVA06G11980, ONIVA03G37960, ONIVA10G09720, ONIVA02G10490, ONIVA03G05650, ONIVA06G15180, ONIVA11G01790, ONIVA01G16650, ONIVA09G04110, ONIVA10G13510, ONIVA03G10780, ONIVA01G14260,
ONIVA06G02390, ONIVA04G29000, ONIVA06G29750, ONIVA04G21700, ONIVA06G03780, ONIVA04G26150, ONIVA02G12890, ONIVA04G03010, EPlONIG00000000652, ONIVA07G10900, ONIVA05G26560, ONIVA07G13950, ONIVA09G02950, ONIVA03G17770, ONIVA01G29710, ONIVA01G32400, ONIVA01G47990, ONIVA09G01230, ONIVA05G05040, ONIVA04G18210, ONIVA05G03790, ONIVA02G37340, ONIVA02G33050, ONIVA07G08670, ONIVA02G10010,
ONIVA03G05660, ONIVA08G17720, ONIVA06G08060, ONIVA11G21760, ONIVA09G07570, ONIVA01G13920, ONIVA01G21300, ONIVA02G27140, ONIVA03G26200, ONIVA02G08950, ONIVA01G40750, ONIVA01G26270, ONIVA02G15180, ONIVA10G14850, ONIVA01G04840, ONIVA03G25570, ONIVA09G00520, ONIVA02G27250, ONIVA07G09350, ONIVA09G20070, ONIVA04G02770, ONIVA11G13790, ONIVA10G02010, ONIVA03G00440, ONIVA12G11840,
ONIVA09G15810, ONIVA06G27300, ONIVA03G20390, ONIVA03G35870, ONIVA08G03800, ONIVA06G01880, ONIVA02G35430, ONIVA11G12550, ONIVA04G18580, ONIVA09G17070, EPlONIG00000000705, ONIVA07G20750, ONIVA12G01310, ONIVA11G18710, ONIVA04G24720, ONIVA11G08140, ONIVA07G03120, EPlONIG00000001268, ONIVA08G21170, ONIVA01G13270, ONIVA06G20720, ONIVA01G28080, ONIVA01G01000, ONIVA03G35730, ONIVA10G12340,
ONIVA03G13470, ONIVA06G22990, ONIVA08G15660, ONIVA11G23130, ONIVA11G15210, ONIVA08G16940, ONIVA02G33770, ONIVA02G09040, ONIVA08G00680, ONIVA12G15120, ONIVA01G12180, ONIVA05G13700, ONIVA07G02880, EPlONIG00000000091, ONIVA01G22260, ONIVA11G03390, ONIVA01G08040, ONIVA09G11730, ONIVA01G13260, ONIVA02G40990, ONIVA01G32460, ONIVA06G05120, ONIVA09G07360, ONIVA02G24170, ONIVA09G07520,
ONIVA12G14910, ONIVA01G30250, ONIVA11G07350, ONIVA05G17490, ONIVA10G13690, ONIVA07G01680, ONIVA04G28490
